Organism: Natronorubrum daqingense. Proteins placed by automatic annotation (unreviewed entries).

Sub-pathway: glycine from L-serine
Step 1 of 1: glycine hydroxymethyltransferase (EC 2.1.2.1). Genes: glyA (SAMN05421809_0140, A0A1N6XKL4)
  (6R)-5,10-methylene-5,6,7,8-tetrahydrofolate + glycine + H2O = (6S)-5,6,7,8-tetrahydrofolate + L-serine [RHEA:15481]

Pathway: glycine biosynthesis (amino-acid biosynthesis) in Natronorubrum daqingense.
